Organism: Populus trichocarpa
Source: PlantGSEA

Genes (2):
- Potri.001G042900
- Potri.003G183900

Set: KEGG_SHIKIMATE_O-HYDROXYCINNAMOYLTRANSFERASE
shikimate O-hydroxycinnamoyltransferase
